MapMan bin: Nutrient uptake > nitrogen assimilation > systemic nitrogen signalling > signalling polypeptide (CEPD)
Species: Beta vulgaris subsp. vulgaris
Database: MapMan bin assignment (MapMan store resource 534)
Identifier: 25.1.1.3
Parent bin: Nutrient uptake > nitrogen assimilation > systemic nitrogen signalling

Genes assigned to this bin (1):
- bv_002430_mwoo
